Organism: Sphingobacterium paramultivorum. Proteins placed by automatic annotation (unreviewed entries).

Sub-pathway: pyridoxine 5'-phosphate from D-erythrose 4-phosphate
Step 3 of 5: phosphoserine transaminase (EC 2.6.1.52). Genes: serC (HS960_11505, A0A7G5E2M2)
  O-phospho-L-serine + 2-oxoglutarate = 3-phosphooxypyruvate + L-glutamate [RHEA:14329]
  4-(phosphooxy)-L-threonine + 2-oxoglutarate = (R)-3-hydroxy-2-oxo-4-phosphooxybutanoate + L-glutamate [RHEA:16573]
Step 5 of 5: pyridoxine 5'-phosphate synthase (EC 2.6.99.2). Genes: pdxJ (HS960_22265, A0A7G5E885)
  3-amino-2-oxopropyl phosphate + 1-deoxy-D-xylulose 5-phosphate = pyridoxine 5'-phosphate + phosphate + 2 H2O + H(+) [RHEA:15265]

Pathway: pyridoxine 5'-phosphate biosynthesis (cofactor biosynthesis) in Sphingobacterium paramultivorum.
